A KEGG organism pathway
Organism: Paramormyrops kingsleyae (Eukaryotes > Animals > Fishes > other Teleostei)
Derived from the reference map by orthology, which does not show that the pathway is active here.

[Reaction sequence 1]
1. (6Z,9Z,12Z,15Z,18Z,21Z)-Tetracosahexaenoyl-CoA => (2E,6Z,9Z,12Z,15Z,18Z,21Z)-Tetracosaheptaenoyl-CoA. (6Z,9Z,12Z,15Z,18Z,21Z)-Tetracosahexaenoyl-CoA + Oxygen <=> (2E,6Z,9Z,12Z,15Z,18Z,21Z)-Tetracosaheptaenoyl-CoA + Hydrogen peroxide (R07934, EC 1.3.3.6). Catalysed by acyl-CoA oxidase: acox3 (111842627), acox1 (111848198).
2. (2E,6Z,9Z,12Z,15Z,18Z,21Z)-Tetracosaheptaenoyl-CoA => (3R,6Z,9Z,12Z,15Z,18Z,21Z)-3-Hydroxytetracosahexaenoyl-CoA. (3R,6Z,9Z,12Z,15Z,18Z,21Z)-3-Hydroxytetracosahexaenoyl-CoA <=> (2E,6Z,9Z,12Z,15Z,18Z,21Z)-Tetracosaheptaenoyl-CoA + H2O (R07935, EC 4.2.1.119). Catalysed by (3R)-3-hydroxyacyl-CoA dehydrogenase / 3a,7a,12a-trihydroxy-5b-cholest-24-enoyl-CoA hydratase / enoyl-CoA hydratase 2: hsd17b4 (111856620).
3. (3R,6Z,9Z,12Z,15Z,18Z,21Z)-3-Hydroxytetracosahexaenoyl-CoA => (6Z,9Z,12Z,15Z,18Z,21Z)-3-Oxotetracosahexaenoyl-CoA. (3R,6Z,9Z,12Z,15Z,18Z,21Z)-3-Hydroxytetracosahexaenoyl-CoA + NAD+ <=> (6Z,9Z,12Z,15Z,18Z,21Z)-3-Oxotetracosahexaenoyl-CoA + NADH + H+ (R07936, EC 1.1.1.-). Catalysed by (3R)-3-hydroxyacyl-CoA dehydrogenase / 3a,7a,12a-trihydroxy-5b-cholest-24-enoyl-CoA hydratase / enoyl-CoA hydratase 2: hsd17b4.
4. (6Z,9Z,12Z,15Z,18Z,21Z)-3-Oxotetracosahexaenoyl-CoA => (4Z,7Z,10Z,13Z,16Z,19Z)-Docosahexaenoyl-CoA. (4Z,7Z,10Z,13Z,16Z,19Z)-Docosahexaenoyl-CoA + Acetyl-CoA <=> CoA + (6Z,9Z,12Z,15Z,18Z,21Z)-3-Oxotetracosahexaenoyl-CoA (R07937, EC 2.3.1.16, 2.3.1.176). Catalysed by acetyl-CoA acyltransferase 1: acaa1 (111837860); sterol carrier protein 2: scp2a (111847545).
5. New starting compound: (6Z,9Z,12Z,15Z,18Z)-Tetracosapentaenoyl-CoA => (2E,6Z,9Z,12Z,15Z,18Z)-Tetracosahexaenoyl-CoA. (6Z,9Z,12Z,15Z,18Z)-Tetracosapentaenoyl-CoA + Oxygen <=> (2E,6Z,9Z,12Z,15Z,18Z)-Tetracosahexaenoyl-CoA + Hydrogen peroxide (R07950, EC 1.3.3.6). Catalysed by acyl-CoA oxidase: acox3, acox1.
6. (2E,6Z,9Z,12Z,15Z,18Z)-Tetracosahexaenoyl-CoA => (3R,6Z,9Z,12Z,15Z,18Z)-3-Hydroxytetracosapentaenoyl-CoA. (3R,6Z,9Z,12Z,15Z,18Z)-3-Hydroxytetracosapentaenoyl-CoA <=> (2E,6Z,9Z,12Z,15Z,18Z)-Tetracosahexaenoyl-CoA + H2O (R07951, EC 4.2.1.119). Catalysed by (3R)-3-hydroxyacyl-CoA dehydrogenase / 3a,7a,12a-trihydroxy-5b-cholest-24-enoyl-CoA hydratase / enoyl-CoA hydratase 2: hsd17b4.
7. (3R,6Z,9Z,12Z,15Z,18Z)-3-Hydroxytetracosapentaenoyl-CoA => (6Z,9Z,12Z,15Z,18Z)-3-Oxotetracosapentaenoyl-CoA. (3R,6Z,9Z,12Z,15Z,18Z)-3-Hydroxytetracosapentaenoyl-CoA + NAD+ <=> (6Z,9Z,12Z,15Z,18Z)-3-Oxotetracosapentaenoyl-CoA + NADH + H+ (R07952, EC 1.1.1.-). Catalysed by (3R)-3-hydroxyacyl-CoA dehydrogenase / 3a,7a,12a-trihydroxy-5b-cholest-24-enoyl-CoA hydratase / enoyl-CoA hydratase 2: hsd17b4.
8. (6Z,9Z,12Z,15Z,18Z)-3-Oxotetracosapentaenoyl-CoA => (4Z,7Z,10Z,13Z,16Z)-Docosapentaenoyl-CoA. (4Z,7Z,10Z,13Z,16Z)-Docosapentaenoyl-CoA + Acetyl-CoA <=> CoA + (6Z,9Z,12Z,15Z,18Z)-3-Oxotetracosapentaenoyl-CoA (R07953, EC 2.3.1.16, 2.3.1.176). Catalysed by acetyl-CoA acyltransferase 1: acaa1; sterol carrier protein 2: scp2a.

[Further reactions]
  (4Z,7Z,10Z,13Z,16Z,19Z)-Docosahexaenoyl-CoA => (4Z,7Z,10Z,13Z,16Z,19Z)-Docosahexaenoic acid. (4Z,7Z,10Z,13Z,16Z,19Z)-Docosahexaenoyl-CoA + H2O <=> CoA + (4Z,7Z,10Z,13Z,16Z,19Z)-Docosahexaenoic acid (R08180, EC 3.1.2.2). Catalysed by acyl-coenzyme A thioesterase 1/2/4: 111838355, 111853378, 111861013.
  Palmitoyl-CoA => Hexadecanoic acid. Palmitoyl-CoA + H2O <=> CoA + Hexadecanoic acid (R01274, EC 3.1.2.2). Catalysed by acyl-coenzyme A thioesterase 1/2/4: 111838355, 111853378, 111861013; acyl-coenzyme A thioesterase 7: acot7 (111859134).
  Palmitoyl-CoA => 3-Oxostearoyl-CoA + CO2 + CoA. Malonyl-CoA + Palmitoyl-CoA <=> 3-Oxostearoyl-CoA + CoA + CO2 (R07758, EC 2.3.1.199). Catalysed by elongation of very long chain fatty acids protein 6: 111839699, 111848471, elovl6 (111849398).
  3-Oxostearoyl-CoA + NADPH + H+ => NADP+ + 3-Hydroxyoctadecanoyl-CoA. 3-Oxostearoyl-CoA + NADPH + H+ <=> 3-Hydroxyoctadecanoyl-CoA + NADP+ (R07759, EC 1.1.1.330). Catalysed by 17beta-estradiol 17-dehydrogenase / very-long-chain 3-oxoacyl-CoA reductase: 111841056, hsd17b12a (111859443), hsd20b2 (111860853).
  3-Hydroxyoctadecanoyl-CoA => (2E)-Octadecenoyl-CoA. 3-Hydroxyoctadecanoyl-CoA <=> (2E)-Octadecenoyl-CoA + H2O (R07760, EC 4.2.1.134). Catalysed by very-long-chain (3R)-3-hydroxyacyl-CoA dehydratase: hacd1 (111834292), hacd3 (111847353), hacd4 (111848712), hacd2 (111851746).
  NADPH + H+ + (2E)-Octadecenoyl-CoA => Stearoyl-CoA. (2E)-Octadecenoyl-CoA + NADPH + H+ <=> Stearoyl-CoA + NADP+ (R07761, EC 1.3.1.93). Catalysed by very-long-chain enoyl-CoA reductase: 111840958, 111849227, 111849411.
  Stearoyl-CoA => Oleoyl-CoA. Stearoyl-CoA + 2 Ferrocytochrome b5 + Oxygen + 2 H+ <=> Oleoyl-CoA + 2 Ferricytochrome b5 + 2 H2O (R02222, EC 1.14.19.1). Catalysed by stearoyl-CoA desaturase (Delta-9 desaturase): scd5 (111835450), 111841929.
  Oleoyl-CoA => (9Z)-Octadecenoic acid. Oleoyl-CoA + H2O <=> CoA + (9Z)-Octadecenoic acid (R08176, EC 3.1.2.2). Catalysed by acyl-coenzyme A thioesterase 1/2/4: 111838355, 111853378, 111861013; acyl-coenzyme A thioesterase 7: acot7.
  Linoleoyl-CoA => gamma-Linolenoyl-CoA. Linoleoyl-CoA + 2 Ferrocytochrome b5 + Oxygen + 2 H+ <=> gamma-Linolenoyl-CoA + 2 Ferricytochrome b5 + 2 H2O (R03814, EC 1.14.19.3). Catalysed by acyl-CoA 6-desaturase (Delta-6 desaturase): 111833692, fads2 (111846795).
  gamma-Linolenoyl-CoA => (6Z,9Z,12Z)-Octadecatrienoic acid. gamma-Linolenoyl-CoA + H2O <=> CoA + (6Z,9Z,12Z)-Octadecatrienoic acid (R08181, EC 3.1.2.2). Catalysed by acyl-coenzyme A thioesterase 1/2/4: 111838355, 111853378, 111861013; acyl-coenzyme A thioesterase 7: acot7.
  Linoleoyl-CoA => Linoleate. Linoleoyl-CoA + H2O <=> CoA + Linoleate (R08177, EC 3.1.2.2). Catalysed by acyl-coenzyme A thioesterase 1/2/4: 111838355, 111853378, 111861013; acyl-coenzyme A thioesterase 7: acot7.
  (9Z,12Z,15Z)-Octadecatrienoyl-CoA => (6Z,9Z,12Z,15Z)-Octadecatetraenoyl-CoA. (9Z,12Z,15Z)-Octadecatrienoyl-CoA + 2 Ferrocytochrome b5 + Oxygen + 2 H+ <=> (6Z,9Z,12Z,15Z)-Octadecatetraenoyl-CoA + 2 Ferricytochrome b5 + 2 H2O (R07933, EC 1.14.19.3). Catalysed by acyl-CoA 6-desaturase (Delta-6 desaturase): 111833692, fads2.
  (9Z,12Z,15Z)-Octadecatrienoyl-CoA => (9Z,12Z,15Z)-Octadecatrienoic acid. (9Z,12Z,15Z)-Octadecatrienoyl-CoA + H2O <=> CoA + (9Z,12Z,15Z)-Octadecatrienoic acid (R08178, EC 3.1.2.2). Catalysed by acyl-coenzyme A thioesterase 1/2/4: 111838355, 111853378, 111861013; acyl-coenzyme A thioesterase 7: acot7.
  Oleoyl-CoA => (6Z,9Z)-Octadecadienoyl-CoA. Oleoyl-CoA + 2 Ferrocytochrome b5 + Oxygen + 2 H+ <=> (6Z,9Z)-Octadecadienoyl-CoA + 2 Ferricytochrome b5 + 2 H2O (R12167, EC 1.14.19.3). Catalysed by acyl-CoA 6-desaturase (Delta-6 desaturase): 111833692, fads2.
  Stearoyl-CoA => Octadecanoic acid. Stearoyl-CoA + H2O <=> CoA + Octadecanoic acid (R08174, EC 3.1.2.2). Catalysed by acyl-coenzyme A thioesterase 1/2/4: 111838355, 111853378, 111861013; acyl-coenzyme A thioesterase 7: acot7.
  Eicosanoyl-CoA => Icosanoic acid. Eicosanoyl-CoA + H2O <=> CoA + Icosanoic acid (R08175, EC 3.1.2.2). Catalysed by acyl-coenzyme A thioesterase 1/2/4: 111838355, 111853378, 111861013.
  (9Z,12Z,15Z,18Z,21Z)-Tetracosapentaenoyl-CoA => (6Z,9Z,12Z,15Z,18Z,21Z)-Tetracosahexaenoyl-CoA. (9Z,12Z,15Z,18Z,21Z)-Tetracosapentaenoyl-CoA + 2 Ferrocytochrome b5 + Oxygen + 2 H+ <=> (6Z,9Z,12Z,15Z,18Z,21Z)-Tetracosahexaenoyl-CoA + 2 Ferricytochrome b5 + 2 H2O (R11110, EC 1.14.19.3). Catalysed by acyl-CoA 6-desaturase (Delta-6 desaturase): 111833692, fads2.
  (9Z,12Z,15Z,18Z)-Tetracosatetraenoyl-CoA => (6Z,9Z,12Z,15Z,18Z)-Tetracosapentaenoyl-CoA. (9Z,12Z,15Z,18Z)-Tetracosatetraenoyl-CoA + 2 Ferrocytochrome b5 + Oxygen + 2 H+ <=> (6Z,9Z,12Z,15Z,18Z)-Tetracosapentaenoyl-CoA + 2 Ferricytochrome b5 + 2 H2O (R11111, EC 1.14.19.3). Catalysed by acyl-CoA 6-desaturase (Delta-6 desaturase): 111833692, fads2.
  Icosenoyl-CoA => (8Z,11Z)-Icosadienoyl-CoA. Icosenoyl-CoA + 2 Ferrocytochrome b5 + Oxygen + 2 H+ <=> (8Z,11Z)-Icosadienoyl-CoA + 2 Ferricytochrome b5 + 2 H2O (R12168, EC 1.14.19.3). Catalysed by acyl-CoA 6-desaturase (Delta-6 desaturase): 111833692, fads2.
  (11Z,14Z,17Z)-Icosatrienoyl-CoA => (8Z,11Z,14Z,17Z)-Icosatetraenoyl-CoA. (11Z,14Z,17Z)-Icosatrienoyl-CoA + 2 Ferrocytochrome b5 + Oxygen + 2 H+ <=> (8Z,11Z,14Z,17Z)-Icosatetraenoyl-CoA + 2 Ferricytochrome b5 + 2 H2O (R12170, EC 1.14.19.3). Catalysed by acyl-CoA 6-desaturase (Delta-6 desaturase): 111833692, fads2.
  (5Z,8Z,11Z,14Z,17Z)-Icosapentaenoyl-CoA => (5Z,8Z,11Z,14Z,17Z)-Icosapentaenoic acid. (5Z,8Z,11Z,14Z,17Z)-Icosapentaenoyl-CoA + H2O <=> CoA + (5Z,8Z,11Z,14Z,17Z)-Icosapentaenoic acid (R08179, EC 3.1.2.2). Catalysed by acyl-coenzyme A thioesterase 1/2/4: 111838355, 111853378, 111861013.
  (11Z,14Z)-Icosadienoyl-CoA => 8,11,14-Eicosatrienoyl-CoA. (11Z,14Z)-Icosadienoyl-CoA + 2 Ferrocytochrome b5 + Oxygen + 2 H+ <=> 8,11,14-Eicosatrienoyl-CoA + 2 Ferricytochrome b5 + 2 H2O (R12171, EC 1.14.19.3). Catalysed by acyl-CoA 6-desaturase (Delta-6 desaturase): 111833692, fads2.
  8,11,14-Eicosatrienoyl-CoA => Dihomo-gamma-linolenate. 8,11,14-Eicosatrienoyl-CoA + H2O <=> CoA + Dihomo-gamma-linolenate (R08182, EC 3.1.2.2). Catalysed by acyl-coenzyme A thioesterase 1/2/4: 111838355, 111853378, 111861013.
  Arachidonyl-CoA => Arachidonate. Arachidonyl-CoA + H2O <=> CoA + Arachidonate (R08183, EC 3.1.2.2). Catalysed by acyl-coenzyme A thioesterase 1/2/4: 111838355, 111853378, 111861013.
  Palmitoyl-CoA => Sapienoyl-CoA. Palmitoyl-CoA + 2 Ferrocytochrome b5 + Oxygen + 2 H+ <=> Sapienoyl-CoA + 2 Ferricytochrome b5 + 2 H2O (R12172, EC 1.14.19.3). Catalysed by acyl-CoA 6-desaturase (Delta-6 desaturase): 111833692, fads2.
  Palmitoyl-CoA => Palmitoleoyl-CoA. Palmitoyl-CoA + 2 Ferrocytochrome b5 + Oxygen + 2 H+ <=> Palmitoleoyl-CoA + 2 Ferricytochrome b5 + 2 H2O (R12173, EC 1.14.19.1). Catalysed by stearoyl-CoA desaturase (Delta-9 desaturase): scd5, 111841929.

[Other genes on the map]
  elovl2 (111840844): elongation of very long chain fatty acids protein 2 [K10205; EC 2.3.1.199]
  elovl5 (111852825): elongation of very long chain fatty acids protein 5 [K10244; EC 2.3.1.199]
  elovl1a (111846009): elongation of very long chain fatty acids protein 1 isoform X1 [K10247; EC 2.3.1.199]
  elovl4a (111844578): elongation of very long chain fatty acids protein 4-like [K10249; EC 2.3.1.199]
  elovl4b (111851539): elongation of very long chain fatty acids protein 4-like [K10249; EC 2.3.1.199]
  elovl7a (111839309): elongation of very long chain fatty acids protein 7 isoform X1 [K10250; EC 2.3.1.199]

This pathway is Biosynthesis of unsaturated fatty acids - Paramormyrops kingsleyae.
KEGG pathway pki01040
Class: Metabolism > Lipid metabolism

[Modules complete in this genome]
  Fatty acid elongation in endoplasmic reticulum (M00415)
  beta-Oxidation, peroxisome, VLCFA (M00861)
